Phenylalanine, tyrosine and tryptophan biosynthesis - Sulfolobus sp. E11-6
KEGG pathway sulo00400
Organism: Sulfolobus sp. E11-6 (Prokaryotes > Archaea > Thermoproteota > Sulfolobus)
Projected from a reference pathway through KEGG orthologs, so not all of it need apply to this organism.
Class: Metabolism > Amino acid metabolism

## Shikimate pathway, phosphoenolpyruvate + erythrose-4P => chorismate (module M00022, partly present)
1) Phosphoenolpyruvate + D-Erythrose 4-phosphate => 2-Dehydro-3-deoxy-D-arabino-heptonate 7-phosphate. Phosphoenolpyruvate + D-Erythrose 4-phosphate + H2O <=> 2-Dehydro-3-deoxy-D-arabino-heptonate 7-phosphate + Orthophosphate (R01826, EC 2.5.1.54). Catalysed by 3-deoxy-7-phosphoheptulonate synthase: aroF (GFS33_01885).
2) 2-Dehydro-3-deoxy-D-arabino-heptonate 7-phosphate => 3-Dehydroquinate. 2-Dehydro-3-deoxy-D-arabino-heptonate 7-phosphate <=> 3-Dehydroquinate + Orthophosphate (R03083, EC 4.2.3.4). Catalysed by 3-dehydroquinate synthase: GFS33_01880.
3) 3-Dehydroquinate <=> 3-Dehydroshikimate. 3-Dehydroquinate <=> 3-Dehydroshikimate + H2O (R03084, EC 4.2.1.10). Catalysed by 3-dehydroquinate dehydratase I: GFS33_01855.
4) 3-Dehydroshikimate <=> Shikimate. Reaction R02413. No gene is listed for this step.
5) Shikimate => Shikimate 3-phosphate. ATP + Shikimate <=> ADP + Shikimate 3-phosphate (R02412, EC 2.7.1.71). Catalysed by shikimate kinase: GFS33_01865.
6) Shikimate 3-phosphate <=> 5-O-(1-Carboxyvinyl)-3-phosphoshikimate. Phosphoenolpyruvate + Shikimate 3-phosphate <=> Orthophosphate + 5-O-(1-Carboxyvinyl)-3-phosphoshikimate (R03460, EC 2.5.1.19). Catalysed by 3-phosphoshikimate 1-carboxyvinyltransferase: aroA (GFS33_01860).
7) 5-O-(1-Carboxyvinyl)-3-phosphoshikimate => Chorismate. 5-O-(1-Carboxyvinyl)-3-phosphoshikimate <=> Chorismate + Orthophosphate (R01714, EC 4.2.3.5). Catalysed by chorismate synthase: aroC (GFS33_01870).

## Phenylalanine biosynthesis, chorismate => phenylpyruvate => phenylalanine (module M00024, partly present)
1) Chorismate <=> Prephenate (R01715, EC 5.4.99.5). Catalysed by chorismate mutase / prephenate dehydrogenase: GFS33_01890.
2) Prephenate => Phenylpyruvate. Prephenate <=> Phenylpyruvate + H2O + CO2 (R01373, EC 4.2.1.51). Catalysed by prephenate dehydratase: GFS33_02195.
3) Phenylpyruvate <=> L-Phenylalanine. L-Phenylalanine + 2-Oxoglutarate <=> Phenylpyruvate + L-Glutamate (R00694, EC 2.6.1.1, 2.6.1.9). Catalysed by aspartate aminotransferase: GFS33_12825; histidinol-phosphate aminotransferase: hisC (GFS33_00540), GFS33_01130.

## Tyrosine biosynthesis, chorismate => HPP => tyrosine (module M00025, partly present)
1) Chorismate <=> Prephenate. Reaction R01715 (GFS33_01890), as in step 1 of module M00024.
2) Prephenate <=> 3-(4-Hydroxyphenyl)pyruvate. Prephenate + NAD+ <=> 3-(4-Hydroxyphenyl)pyruvate + CO2 + NADH + H+ (R01728, EC 1.3.1.12). Catalysed by chorismate mutase / prephenate dehydrogenase: GFS33_01890.
3) 3-(4-Hydroxyphenyl)pyruvate <=> L-Tyrosine. L-Tyrosine + 2-Oxoglutarate <=> 3-(4-Hydroxyphenyl)pyruvate + L-Glutamate (R00734, EC 2.6.1.1, 2.6.1.9). Catalysed by aspartate aminotransferase: GFS33_12825; histidinol-phosphate aminotransferase: hisC, GFS33_01130.

## Further reactions
* Chorismate => Anthranilate. Chorismate + Ammonia <=> Anthranilate + Pyruvate + H2O (R00985, EC 4.1.3.27). Catalysed by anthranilate synthase component I: GFS33_12840; anthranilate synthase component II: GFS33_12835.
* Chorismate => Anthranilate. Chorismate + L-Glutamine <=> Anthranilate + Pyruvate + L-Glutamate (R00986, EC 4.1.3.27). Catalysed by anthranilate synthase component I: GFS33_12840; anthranilate synthase component II: GFS33_12835.
* Anthranilate <=> N-(5-Phospho-D-ribosyl)anthranilate. N-(5-Phospho-D-ribosyl)anthranilate + Diphosphate <=> Anthranilate + 5-Phospho-alpha-D-ribose 1-diphosphate (R01073, EC 2.4.2.18). Catalysed by anthranilate phosphoribosyltransferase: trpD (GFS33_12850).
* 1-(2-Carboxyphenylamino)-1-deoxy-D-ribulose 5-phosphate <=> Indoleglycerol phosphate. 1-(2-Carboxyphenylamino)-1-deoxy-D-ribulose 5-phosphate <=> Indoleglycerol phosphate + CO2 + H2O (R03508, EC 4.1.1.48). Catalysed by indole-3-glycerol phosphate synthase: trpC (GFS33_12830).
* Indoleglycerol phosphate <=> L-Tryptophan. L-Serine + Indoleglycerol phosphate <=> L-Tryptophan + D-Glyceraldehyde 3-phosphate + H2O (R02722, EC 4.2.1.20). Catalysed by tryptophan synthase beta chain: GFS33_12860, GFS33_11635.
* L-Arogenate => L-Phenylalanine. L-Arogenate <=> L-Phenylalanine + H2O + CO2 (R00691, EC 4.2.1.51). Catalysed by prephenate dehydratase: GFS33_02195.
* Indoleglycerol phosphate <=> Indole. Indoleglycerol phosphate <=> Indole + D-Glyceraldehyde 3-phosphate (R02340, EC 4.2.1.20). Catalysed by tryptophan synthase beta chain: GFS33_12860, GFS33_11635.
* Indole => L-Tryptophan. L-Serine + Indole <=> L-Tryptophan + H2O (R00674, EC 4.2.1.20). Catalysed by tryptophan synthase beta chain: GFS33_12860, GFS33_11635.
